Acetoin degradation in Sulfuriferula multivorans

Class: Ketone degradation. Proteins placed by automatic annotation (unreviewed entries).

Other members. Genes: SFMTTN_2213 (A0A401JFK3)
